Transport, extracellular in Cellulomonas massiliensis MGYG HGUT 01416 (part 1 of 2)
Subsystem of AGORA2 Cellulomonas massiliensis MGYG HGUT 01416, a genome-scale metabolic model of Cellulomonas massiliensis MGYG HGUT 01416, version 2.01. It holds 114 reactions and 88 genes.

- meso-2,6-Diaminoheptanedioate [extracellular space] + H+ [extracellular space] <-> meso-2,6-Diaminoheptanedioate [cytosol] + H+ [cytosol]. meso-2,6-Diaminoheptanedioate transport via proton symport, reversible, no gene assigned.
- Acetaldehyde [extracellular space] <-> Acetaldehyde [cytosol]. Acetaldehyde Reversible Transport, no gene assigned. MetaNetX MNXR95212.
- N-acetyl-D-glucosamine [extracellular space] + Phosphoenolpyruvate [cytosol] -> N-acetyl-D-glucosamine 6-phosphate(2-) [cytosol] + Pyruvate [cytosol]. N-Acetyl-D-glucosamine transport via PEP:Pyr PTS (EC 2.7.1.69), encoded by Cellulomonas_massiliensis_MGYG_HGUT_01416__.RAST.CDS.1227 and (Cellulomonas_massiliensis_MGYG_HGUT_01416__.RAST.CDS.1226 or Cellulomonas_massiliensis_MGYG_HGUT_01416__.RAST.CDS.1655) and Cellulomonas_massiliensis_MGYG_HGUT_01416__.RAST.CDS.1227 and Cellulomonas_massiliensis_MGYG_HGUT_01416__.RAST.CDS.1656. MetaNetX MNXR81468.
- Acetate [extracellular space] <-> Acetate [cytosol]. acetate transporter, no gene assigned.
- L-alanyl-L-aspartate [extracellular space] + ATP [cytosol] + H2O [cytosol] -> ADP [cytosol] + L-alanyl-L-aspartate [cytosol] + H+ [cytosol] + phosphate [cytosol]. L-alanyl-L-aspartate transport via ABC system, encoded by (Cellulomonas_massiliensis_MGYG_HGUT_01416__.RAST.CDS.127 or Cellulomonas_massiliensis_MGYG_HGUT_01416__.RAST.CDS.313) or Cellulomonas_massiliensis_MGYG_HGUT_01416__.RAST.CDS.124 or Cellulomonas_massiliensis_MGYG_HGUT_01416__.RAST.CDS.129. MetaNetX MNXR66728.
- L-alanyl-L-glutamine [extracellular space] + ATP [cytosol] + H2O [cytosol] -> ADP [cytosol] + L-alanyl-L-glutamine [cytosol] + H+ [cytosol] + phosphate [cytosol]. L-alanyl-L-glutamine transport via ABC system, encoded by (Cellulomonas_massiliensis_MGYG_HGUT_01416__.RAST.CDS.127 or Cellulomonas_massiliensis_MGYG_HGUT_01416__.RAST.CDS.313) or Cellulomonas_massiliensis_MGYG_HGUT_01416__.RAST.CDS.124 or Cellulomonas_massiliensis_MGYG_HGUT_01416__.RAST.CDS.129. MetaNetX MNXR66733.
- L-alanyl-L-glutamate [extracellular space] + ATP [cytosol] + H2O [cytosol] -> ADP [cytosol] + L-alanyl-L-glutamate [cytosol] + H+ [cytosol] + phosphate [cytosol]. L-alanyl-L-glutamate transport via ABC system, encoded by (Cellulomonas_massiliensis_MGYG_HGUT_01416__.RAST.CDS.127 or Cellulomonas_massiliensis_MGYG_HGUT_01416__.RAST.CDS.313) or Cellulomonas_massiliensis_MGYG_HGUT_01416__.RAST.CDS.124 or Cellulomonas_massiliensis_MGYG_HGUT_01416__.RAST.CDS.129. MetaNetX MNXR27782.
- L-alanylglycine [extracellular space] + ATP [cytosol] + H2O [cytosol] -> ADP [cytosol] + L-alanylglycine [cytosol] + H+ [cytosol] + phosphate [cytosol]. L-alanylglycine transport via ABC system, encoded by (Cellulomonas_massiliensis_MGYG_HGUT_01416__.RAST.CDS.313 or Cellulomonas_massiliensis_MGYG_HGUT_01416__.RAST.CDS.127) or Cellulomonas_massiliensis_MGYG_HGUT_01416__.RAST.CDS.124 or Cellulomonas_massiliensis_MGYG_HGUT_01416__.RAST.CDS.129. MetaNetX MNXR66734.
- L-alanyl-L-histidine [extracellular space] + ATP [cytosol] + H2O [cytosol] -> ADP [cytosol] + L-alanyl-L-histidine [cytosol] + H+ [cytosol] + phosphate [cytosol]. L-alanyl-L-histidine transport via ABC system, encoded by (Cellulomonas_massiliensis_MGYG_HGUT_01416__.RAST.CDS.313 or Cellulomonas_massiliensis_MGYG_HGUT_01416__.RAST.CDS.127) or Cellulomonas_massiliensis_MGYG_HGUT_01416__.RAST.CDS.124 or Cellulomonas_massiliensis_MGYG_HGUT_01416__.RAST.CDS.129. MetaNetX MNXR66735.
- L-alanyl-L-leucine [extracellular space] + ATP [cytosol] + H2O [cytosol] -> ADP [cytosol] + L-alanyl-L-leucine [cytosol] + H+ [cytosol] + phosphate [cytosol]. L-alanyl-L-leucine transport via ABC system, encoded by (Cellulomonas_massiliensis_MGYG_HGUT_01416__.RAST.CDS.313 or Cellulomonas_massiliensis_MGYG_HGUT_01416__.RAST.CDS.127) or Cellulomonas_massiliensis_MGYG_HGUT_01416__.RAST.CDS.124 or Cellulomonas_massiliensis_MGYG_HGUT_01416__.RAST.CDS.129. MetaNetX MNXR66736.
- L-alanyl-L-threonine [extracellular space] + ATP [cytosol] + H2O [cytosol] -> ADP [cytosol] + L-alanyl-L-threonine [cytosol] + H+ [cytosol] + phosphate [cytosol]. L-alanyl-L-threonine transport via ABC system, encoded by (Cellulomonas_massiliensis_MGYG_HGUT_01416__.RAST.CDS.127 or Cellulomonas_massiliensis_MGYG_HGUT_01416__.RAST.CDS.313) or Cellulomonas_massiliensis_MGYG_HGUT_01416__.RAST.CDS.124 or Cellulomonas_massiliensis_MGYG_HGUT_01416__.RAST.CDS.129. MetaNetX MNXR79909.
- Arbutin [extracellular space] + Phosphoenolpyruvate [cytosol] -> Arbutin 6-phosphate [cytosol] + Pyruvate [cytosol]. arbutin transport via PEP:Pyr PTS, encoded by (Cellulomonas_massiliensis_MGYG_HGUT_01416__.RAST.CDS.1655 or Cellulomonas_massiliensis_MGYG_HGUT_01416__.RAST.CDS.1226) and unknown gene and Cellulomonas_massiliensis_MGYG_HGUT_01416__.RAST.CDS.1656 and unknown genes. MetaNetX MNXR27756.
- L-arabinose [extracellular space] + ATP [cytosol] + H2O [cytosol] -> ADP [cytosol] + L-arabinose [cytosol] + H+ [cytosol] + phosphate [cytosol]. L-arabinose transport via ABC system (EC 3.6.3.17), encoded by (Cellulomonas_massiliensis_MGYG_HGUT_01416__.RAST.CDS.991 and (Cellulomonas_massiliensis_MGYG_HGUT_01416__.RAST.CDS.539 or Cellulomonas_massiliensis_MGYG_HGUT_01416__.RAST.CDS.990) and Cellulomonas_massiliensis_MGYG_HGUT_01416__.RAST.CDS.11) or (Cellulomonas_massiliensis_MGYG_HGUT_01416__.RAST.CDS.3053 or Cellulomonas_massiliensis_MGYG_HGUT_01416__.RAST.CDS.1702 or Cellulomonas_massiliensis_MGYG_HGUT_01416__.RAST.CDS.1321) or Cellulomonas_massiliensis_MGYG_HGUT_01416__.RAST.CDS.3052 or Cellulomonas_massiliensis_MGYG_HGUT_01416__.RAST.CDS.3051. MetaNetX MNXR774.
- L-asparagine [extracellular space] + H+ [extracellular space] <-> L-asparagine [cytosol] + H+ [cytosol]. L-asparagine reversible transport via proton symport, no gene assigned. MetaNetX MNXR849.
- ATP [cytosol] + Biotin [extracellular space] + H2O [cytosol] -> ADP [cytosol] + Biotin [cytosol] + H+ [cytosol] + phosphate [cytosol]. Biotin transport via ABC system, encoded by Cellulomonas_massiliensis_MGYG_HGUT_01416__.RAST.CDS.2644. MetaNetX MNXR27598.
- calcium(2+) [extracellular space] + H+ [cytosol] -> calcium(2+) [cytosol] + H+ [extracellular space]. Calcium transport via proton antiport, irreversible, no gene assigned. MetaNetX MNXR1036.
- ATP [cytosol] + Cadmium [cytosol] + H2O [cytosol] -> ADP [cytosol] + Cadmium [extracellular space] + H+ [cytosol] + phosphate [cytosol]. cadmium transport out via ABC system (EC 3.6.3.3, 3.6.3.46), encoded by Cellulomonas_massiliensis_MGYG_HGUT_01416__.RAST.CDS.1913 or Cellulomonas_massiliensis_MGYG_HGUT_01416__.RAST.CDS.726 or Cellulomonas_massiliensis_MGYG_HGUT_01416__.RAST.CDS.725. MetaNetX MNXR19981.
- Cadmium [cytosol] + H+ [extracellular space] + potassium [extracellular space] <-> Cadmium [extracellular space] + H+ [cytosol] + potassium [cytosol]. cadmium transport out via antiport, reversible, encoded by Cellulomonas_massiliensis_MGYG_HGUT_01416__.RAST.CDS.321. MetaNetX MNXR79902.
- potassium [extracellular space] <-> potassium [cytosol]. potassium transport via uniport reversible (facilitated diffusion), no gene assigned. MetaNetX MNXR3189.
- H+ [extracellular space] + potassium [cytosol] -> H+ [cytosol] + potassium [extracellular space]. potassium proton antiporter irreversible, encoded by Cellulomonas_massiliensis_MGYG_HGUT_01416__.RAST.CDS.1477 or (Cellulomonas_massiliensis_MGYG_HGUT_01416__.RAST.CDS.2267 or Cellulomonas_massiliensis_MGYG_HGUT_01416__.RAST.CDS.2266 or Cellulomonas_massiliensis_MGYG_HGUT_01416__.RAST.CDS.1476).
- ATP [cytosol] + H2O [cytosol] + potassium [extracellular space] -> ADP [cytosol] + H+ [extracellular space] + potassium [cytosol] + phosphate [cytosol]. H+/K+ Gastric/Non-Gastric P-ATPase And ABC ATPase (EC 3.6.3.10, 3.6.3.12), encoded by Cellulomonas_massiliensis_MGYG_HGUT_01416__.RAST.CDS.2315 or Cellulomonas_massiliensis_MGYG_HGUT_01416__.RAST.CDS.2316 or Cellulomonas_massiliensis_MGYG_HGUT_01416__.RAST.CDS.2314. MetaNetX MNXR100657.
- H+ [extracellular space] + potassium [extracellular space] + Zinc [cytosol] <-> H+ [cytosol] + potassium [cytosol] + Zinc [extracellular space]. Zinc transport out via antiport, encoded by Cellulomonas_massiliensis_MGYG_HGUT_01416__.RAST.CDS.321. MetaNetX MNXR27629.
- ATP [cytosol] + H2O [cytosol] + Zinc [extracellular space] -> ADP [cytosol] + H+ [cytosol] + phosphate [cytosol] + Zinc [cytosol]. zinc transport via ABC system (EC 3.6.3.5), encoded by Cellulomonas_massiliensis_MGYG_HGUT_01416__.RAST.CDS.2113 and Cellulomonas_massiliensis_MGYG_HGUT_01416__.RAST.CDS.2112 and Cellulomonas_massiliensis_MGYG_HGUT_01416__.RAST.CDS.2111. MetaNetX MNXR5385.
- ATP [cytosol] + L-cysteinylglycine [extracellular space] + H2O [cytosol] -> ADP [cytosol] + L-cysteinylglycine [cytosol] + H+ [cytosol] + phosphate [cytosol]. L-cysteinylglycine transport via ABC system, encoded by (Cellulomonas_massiliensis_MGYG_HGUT_01416__.RAST.CDS.313 or Cellulomonas_massiliensis_MGYG_HGUT_01416__.RAST.CDS.127) or Cellulomonas_massiliensis_MGYG_HGUT_01416__.RAST.CDS.124 or Cellulomonas_massiliensis_MGYG_HGUT_01416__.RAST.CDS.129. MetaNetX MNXR1130.
- Citrate [extracellular space] + H+ [extracellular space] -> Citrate [cytosol] + H+ [cytosol]. citrate transport in via proton symport, encoded by Cellulomonas_massiliensis_MGYG_HGUT_01416__.RAST.CDS.2156.
- CO2 [extracellular space] <-> CO2 [cytosol]. CO2 Transporter via Diffusion, no gene assigned. MetaNetX MNXR96810.
- Co2+ [cytosol] <-> Co2+ [extracellular space]. cobalt transport in/out via permease (no H+), encoded by Cellulomonas_massiliensis_MGYG_HGUT_01416__.RAST.CDS.2592. MetaNetX MNXR82021.
- ATP [cytosol] + Dextrin [extracellular space] + H2O [cytosol] -> ADP [cytosol] + Dextrin [cytosol] + H+ [cytosol] + phosphate [cytosol]. Dextrin uptake via ABC transporter, no gene assigned.
- ATP [cytosol] + 2-deoxy-D-ribose [extracellular space] + H2O [cytosol] -> ADP [cytosol] + 2-deoxy-D-ribose [cytosol] + H+ [cytosol] + phosphate [cytosol]. Deoxyribose transport via ABC system, encoded by (Cellulomonas_massiliensis_MGYG_HGUT_01416__.RAST.CDS.3149 or Cellulomonas_massiliensis_MGYG_HGUT_01416__.RAST.CDS.1807) and Cellulomonas_massiliensis_MGYG_HGUT_01416__.RAST.CDS.3150 and unknown genes. MetaNetX MNXR53371.
- Ethanol [extracellular space] + H+ [extracellular space] <-> Ethanol [cytosol] + H+ [cytosol]. ethanol reversible transport via proton symport, no gene assigned.
- ATP [cytosol] + Fe2+ [extracellular space] + H2O [cytosol] -> ADP [cytosol] + Fe2+ [cytosol] + H+ [cytosol] + phosphate [cytosol]. iron (II) transport via ABC system, no gene assigned. MetaNetX MNXR2211.
- ATP [cytosol] + Fe3+ [extracellular space] + H2O [cytosol] -> ADP [cytosol] + Fe3+ [cytosol] + H+ [cytosol] + phosphate [cytosol]. iron (III) transport via ABC system (EC 3.6.3.30), no gene assigned. MetaNetX MNXR2227.
- Fe3+ [extracellular space] -> Fe3+ [cytosol]. iron III transport, encoded by Cellulomonas_massiliensis_MGYG_HGUT_01416__.RAST.CDS.73 and Cellulomonas_massiliensis_MGYG_HGUT_01416__.RAST.CDS.72. MetaNetX MNXR2228.
- ATP [cytosol] + Ferrichrome [extracellular space] + H2O [cytosol] -> ADP [cytosol] + Ferrichrome [cytosol] + H+ [cytosol] + phosphate [cytosol]. Ferrichrome transport via ABC module, encoded by Cellulomonas_massiliensis_MGYG_HGUT_01416__.RAST.CDS.350 and Cellulomonas_massiliensis_MGYG_HGUT_01416__.RAST.CDS.346 and Cellulomonas_massiliensis_MGYG_HGUT_01416__.RAST.CDS.349 and unknown gene. MetaNetX MNXR2233.
- Folate [extracellular space] + H+ [extracellular space] <-> Folate [cytosol] + H+ [cytosol]. Folate Transport via Proton Symport, no gene assigned. MetaNetX MNXR99612.
- Formate [extracellular space] + H+ [extracellular space] <-> Formate [cytosol] + H+ [cytosol]. formate transport in via proton symport, encoded by Cellulomonas_massiliensis_MGYG_HGUT_01416__.RAST.CDS.1455. MetaNetX MNXR2278.
- D-Fructose [extracellular space] + Phosphoenolpyruvate [cytosol] -> D-Fructose 1-phosphate [cytosol] + Pyruvate [cytosol]. D-fructose transport via PEP:Pyr PTS, encoded by unknown gene and (Cellulomonas_massiliensis_MGYG_HGUT_01416__.RAST.CDS.1226 or Cellulomonas_massiliensis_MGYG_HGUT_01416__.RAST.CDS.1655) and Cellulomonas_massiliensis_MGYG_HGUT_01416__.RAST.CDS.1656 and unknown genes. MetaNetX MNXR82881.
- galactitol [extracellular space] + Phosphoenolpyruvate [cytosol] -> Galactitol 1-phosphate [cytosol] + Pyruvate [cytosol]. Galactitol transport via PEP:Pyr PTS, encoded by unknown genes and Cellulomonas_massiliensis_MGYG_HGUT_01416__.RAST.CDS.1656 and unknown gene and (Cellulomonas_massiliensis_MGYG_HGUT_01416__.RAST.CDS.1226 or Cellulomonas_massiliensis_MGYG_HGUT_01416__.RAST.CDS.1655). MetaNetX MNXR2532.
- D-Glucosamine [extracellular space] + Phosphoenolpyruvate [cytosol] -> D-Glucosamine 6-phosphate [cytosol] + Pyruvate [cytosol]. D-glucosamine transport via PEP:Pyr PTS, encoded by (Cellulomonas_massiliensis_MGYG_HGUT_01416__.RAST.CDS.1226 or Cellulomonas_massiliensis_MGYG_HGUT_01416__.RAST.CDS.1655) and Cellulomonas_massiliensis_MGYG_HGUT_01416__.RAST.CDS.1656. MetaNetX MNXR2545.
- ATP [cytosol] + D-glucose [extracellular space] + H2O [cytosol] -> ADP [cytosol] + D-glucose [cytosol] + H+ [cytosol] + phosphate [cytosol]. D-glucose transport via ABC system (EC 3.6.3.17), encoded by (Cellulomonas_massiliensis_MGYG_HGUT_01416__.RAST.CDS.539 or Cellulomonas_massiliensis_MGYG_HGUT_01416__.RAST.CDS.990) and Cellulomonas_massiliensis_MGYG_HGUT_01416__.RAST.CDS.991 and Cellulomonas_massiliensis_MGYG_HGUT_01416__.RAST.CDS.11. MetaNetX MNXR93922.
- D-glucose [extracellular space] + Phosphoenolpyruvate [cytosol] -> D-Glucose 6-phosphate [cytosol] + Pyruvate [cytosol]. D-glucose transport via PEP:Pyr PTS, encoded by unknown gene and Cellulomonas_massiliensis_MGYG_HGUT_01416__.RAST.CDS.1656 and unknown gene and (Cellulomonas_massiliensis_MGYG_HGUT_01416__.RAST.CDS.1226 or Cellulomonas_massiliensis_MGYG_HGUT_01416__.RAST.CDS.1655) and unknown gene. MetaNetX MNXR93928.
- D-glucose [extracellular space] + H+ [extracellular space] -> D-glucose [cytosol] + H+ [cytosol]. D-glucose transport in via proton symport, encoded by Cellulomonas_massiliensis_MGYG_HGUT_01416__.RAST.CDS.1443. MetaNetX MNXR93933.
- ATP [cytosol] + Glycyl-L-asparagine [extracellular space] + H2O [cytosol] -> ADP [cytosol] + Glycyl-L-asparagine [cytosol] + H+ [cytosol] + phosphate [cytosol]. Glycyl-L-asparagine transport via ABC system, encoded by (Cellulomonas_massiliensis_MGYG_HGUT_01416__.RAST.CDS.127 or Cellulomonas_massiliensis_MGYG_HGUT_01416__.RAST.CDS.313) or Cellulomonas_massiliensis_MGYG_HGUT_01416__.RAST.CDS.124 or Cellulomonas_massiliensis_MGYG_HGUT_01416__.RAST.CDS.129. MetaNetX MNXR66738.
- ATP [cytosol] + Glycyl-L-aspartate [extracellular space] + H2O [cytosol] -> ADP [cytosol] + Glycyl-L-aspartate [cytosol] + H+ [cytosol] + phosphate [cytosol]. Glycyl-L-aspartate transport via ABC system, encoded by (Cellulomonas_massiliensis_MGYG_HGUT_01416__.RAST.CDS.313 or Cellulomonas_massiliensis_MGYG_HGUT_01416__.RAST.CDS.127) or Cellulomonas_massiliensis_MGYG_HGUT_01416__.RAST.CDS.124 or Cellulomonas_massiliensis_MGYG_HGUT_01416__.RAST.CDS.129. MetaNetX MNXR66732.
- ATP [cytosol] + glycine betaine [extracellular space] + H2O [cytosol] -> ADP [cytosol] + glycine betaine [cytosol] + H+ [cytosol] + phosphate [cytosol]. Glycine betaine transport via ABC system, encoded by Cellulomonas_massiliensis_MGYG_HGUT_01416__.RAST.CDS.2933 or Cellulomonas_massiliensis_MGYG_HGUT_01416__.RAST.CDS.2936. MetaNetX MNXR2744.
- ATP [cytosol] + Glycerol 3-phosphate [extracellular space] + H2O [cytosol] -> ADP [cytosol] + Glycerol 3-phosphate [cytosol] + H+ [cytosol] + phosphate [cytosol]. sn-Glycerol 3-phosphate transport via ABC system (EC 3.6.3.20), encoded by Cellulomonas_massiliensis_MGYG_HGUT_01416__.RAST.CDS.1235. MetaNetX MNXR2750.
- ATP [cytosol] + Gly-Cys [extracellular space] + H2O [cytosol] -> ADP [cytosol] + Gly-Cys [cytosol] + H+ [cytosol] + phosphate [cytosol]. Gly-Cys ABC transporter, encoded by (Cellulomonas_massiliensis_MGYG_HGUT_01416__.RAST.CDS.313 or Cellulomonas_massiliensis_MGYG_HGUT_01416__.RAST.CDS.127) or Cellulomonas_massiliensis_MGYG_HGUT_01416__.RAST.CDS.124 or Cellulomonas_massiliensis_MGYG_HGUT_01416__.RAST.CDS.129. MetaNetX MNXR29608.
- Glycerol [cytosol] <-> Glycerol [extracellular space]. Glycerol Transport via Channel, encoded by Cellulomonas_massiliensis_MGYG_HGUT_01416__.RAST.CDS.939 or Cellulomonas_massiliensis_MGYG_HGUT_01416__.RAST.CDS.1097. MetaNetX MNXR100343.
- ATP [cytosol] + Glycyl-L-glutamine [extracellular space] + H2O [cytosol] -> ADP [cytosol] + Glycyl-L-glutamine [cytosol] + H+ [cytosol] + phosphate [cytosol]. Glycyl-L-glutamine transport via ABC system, encoded by (Cellulomonas_massiliensis_MGYG_HGUT_01416__.RAST.CDS.127 or Cellulomonas_massiliensis_MGYG_HGUT_01416__.RAST.CDS.313) or Cellulomonas_massiliensis_MGYG_HGUT_01416__.RAST.CDS.124 or Cellulomonas_massiliensis_MGYG_HGUT_01416__.RAST.CDS.129. MetaNetX MNXR66739.
- ATP [cytosol] + Glycyl-L-glutamate [extracellular space] + H2O [cytosol] -> ADP [cytosol] + Glycyl-L-glutamate [cytosol] + H+ [cytosol] + phosphate [cytosol]. Glycyl-L-glutamate transport via ABC system, encoded by (Cellulomonas_massiliensis_MGYG_HGUT_01416__.RAST.CDS.127 or Cellulomonas_massiliensis_MGYG_HGUT_01416__.RAST.CDS.313) or Cellulomonas_massiliensis_MGYG_HGUT_01416__.RAST.CDS.124 or Cellulomonas_massiliensis_MGYG_HGUT_01416__.RAST.CDS.129. MetaNetX MNXR66729.
- Glycylleucine [extracellular space] + H+ [extracellular space] -> Glycylleucine [cytosol] + H+ [cytosol]. Transport of Glycylleucine by the Apical Pept1 Amino Acid Transporters, encoded by (Cellulomonas_massiliensis_MGYG_HGUT_01416__.RAST.CDS.127 or Cellulomonas_massiliensis_MGYG_HGUT_01416__.RAST.CDS.313) or Cellulomonas_massiliensis_MGYG_HGUT_01416__.RAST.CDS.124 or Cellulomonas_massiliensis_MGYG_HGUT_01416__.RAST.CDS.129. MetaNetX MNXR100350.
- ATP [cytosol] + Glycyl-L-methionine [extracellular space] + H2O [cytosol] -> ADP [cytosol] + Glycyl-L-methionine [cytosol] + H+ [cytosol] + phosphate [cytosol]. Glycyl-L-methionine transport via ABC system, encoded by (Cellulomonas_massiliensis_MGYG_HGUT_01416__.RAST.CDS.127 or Cellulomonas_massiliensis_MGYG_HGUT_01416__.RAST.CDS.313) or Cellulomonas_massiliensis_MGYG_HGUT_01416__.RAST.CDS.124 or Cellulomonas_massiliensis_MGYG_HGUT_01416__.RAST.CDS.129. MetaNetX MNXR66730.
- ATP [cytosol] + Glycylphenylalanine [extracellular space] + H2O [cytosol] -> ADP [cytosol] + Glycylphenylalanine [cytosol] + H+ [cytosol] + phosphate [cytosol]. Glycyl-L-phenylalanine transport via ABC system, encoded by (Cellulomonas_massiliensis_MGYG_HGUT_01416__.RAST.CDS.127 or Cellulomonas_massiliensis_MGYG_HGUT_01416__.RAST.CDS.313) or Cellulomonas_massiliensis_MGYG_HGUT_01416__.RAST.CDS.124 or Cellulomonas_massiliensis_MGYG_HGUT_01416__.RAST.CDS.129. MetaNetX MNXR29610.
- ATP [cytosol] + Glycylproline [extracellular space] + H2O [cytosol] -> ADP [cytosol] + Glycylproline [cytosol] + H+ [cytosol] + phosphate [cytosol]. Glycyl-L-proline transport via ABC system, encoded by (Cellulomonas_massiliensis_MGYG_HGUT_01416__.RAST.CDS.313 or Cellulomonas_massiliensis_MGYG_HGUT_01416__.RAST.CDS.127) or Cellulomonas_massiliensis_MGYG_HGUT_01416__.RAST.CDS.124 or Cellulomonas_massiliensis_MGYG_HGUT_01416__.RAST.CDS.129. MetaNetX MNXR27780.
- ATP [cytosol] + Glycyl-L-tyrosine [extracellular space] + H2O [cytosol] -> ADP [cytosol] + Glycyl-L-tyrosine [cytosol] + H+ [cytosol] + phosphate [cytosol]. Glycyl-L-tyrosine transport via ABC system, encoded by (Cellulomonas_massiliensis_MGYG_HGUT_01416__.RAST.CDS.127 or Cellulomonas_massiliensis_MGYG_HGUT_01416__.RAST.CDS.313) or Cellulomonas_massiliensis_MGYG_HGUT_01416__.RAST.CDS.124 or Cellulomonas_massiliensis_MGYG_HGUT_01416__.RAST.CDS.129. MetaNetX MNXR29611.